Path2Models BMID000000140464: Arginine and proline metabolism
Organism: Plasmodium knowlesi (strain H)
16 reactions and 10 genes.
The model assigns no subsystems; reactions are grouped by the KEGG pathway of their KEGG reaction, so a group may be only a fragment of its pathway. Arrows are two-way because the pipeline did not curate directions.

1. L-Glutamate:ammonia ligase (ADP-forming) (MNXR32767_i), EC 6.3.1.2
   H(+) + L-glutamine zwitterion + ADP + phosphate ⇌ NH4(+) + ATP + L-glutamate  (intracellular)
   Genes: PKNH_0720600
   KEGG R00253

2. L-glutamate:NAD+ oxidoreductase (deaminating) (MNXR32818_i), EC 1.4.1.2, 1.4.1.3, 1.4.1.4
   H2O + NAD(+) + L-glutamate ⇌ H(+) + NADH(2-) + NH4(+) + 2-oxoglutarate  (intracellular)
   Genes: PKNH_0116900 or PKNH_1328000 or PKNH_1341600 or PKNH_0416400 or PKNH_0421900
   KEGG R00243

3. L-Glutamate:NADP+ oxidoreductase (deaminating) (MNXR33333_i), EC 1.4.1.13, 1.4.1.2, 1.4.1.3, 1.4.1.4
   H2O + NADP(+) + L-glutamate ⇌ H(+) + NH4(+) + 2-oxoglutarate + NADPH  (intracellular)
   Genes: PKNH_1328000 or PKNH_1341600 or PKNH_0116900 or PKNH_0416400 or PKNH_0421900
   KEGG R00248

4. L-Ornithine:2-oxo-acid aminotransferase (MNXR32762_i), EC 2.6.1.13
   L-ornithinium(1+) + 2-oxoglutarate ⇌ L-glutamic 5-semialdehyde zwitterion + L-glutamate  (intracellular)
   Genes: PKNH_1141400
   KEGG R00667

5. L-erythro-4-hydroxyglutamate:2-oxoglutarate aminotransferase (MNXR59766_i), EC 2.6.1.1, 2.6.1.23
   2-oxoglutarate + 4-hydroxy-L-glutamate(1-) ⇌ L-glutamate + D-4-hydroxy-2-oxoglutarate  (intracellular)
   Genes: PKNH_0416400
   KEGG R05052

6. D-Aspartate:2-oxoglutarate aminotransferase (MNXR59767_i), EC 2.6.1.21
   4-hydroxy-L-glutamate(1-) + oxaloacetate ⇌ D-4-hydroxy-2-oxoglutarate + D-aspartate(1-)  (intracellular)
   Genes: PKNH_0416400
   KEGG R05053

7. L-Glutamine amidohydrolase (MNXR32746_i), EC 1.4.1.13, 1.4.7.1, 3.5.1.2, 3.5.1.38, 4.3.3.6, 6.3.5.4, 6.3.5.5
   H2O + L-glutamine zwitterion ⇌ NH4(+) + L-glutamate  (intracellular)
   Genes: PKNH_0720600
   KEGG R00256

8. L-Proline:NAD+ 5-oxidoreductase (MNXR4062_i), EC 1.5.1.2, 1.5.99.8
   H(+) + H(+) + NADH(2-) + (S)-1-pyrroline-5-carboxylate ⇌ L-proline + NAD(+)  (intracellular)
   Genes: PKNH_1113600
   KEGG R01248

9. trans-4-Hydroxy-L-proline:NAD+ 5-oxidoreductase (MNXR3011_i), EC 1.5.1.12, 1.5.1.2
   H(+) + H(+) + NADH(2-) + 1-pyrroline-3-hydroxy-5-carboxylate ⇌ NAD(+) + trans-4-hydroxy-L-proline zwitterion  (intracellular)
   Genes: PKNH_1113600
   KEGG R03291

10. trans-4-Hydroxy-L-proline:NADP+ 5-oxidoreductase (MNXR3012_i), EC 1.5.1.12, 1.5.1.2
   H(+) + H(+) + NADPH + 1-pyrroline-3-hydroxy-5-carboxylate ⇌ NADP(+) + trans-4-hydroxy-L-proline zwitterion  (intracellular)
   Genes: PKNH_1113600
   KEGG R03293

11. trans-4-Hydroxy-L-proline:(acceptor) oxidoreductase (MNXR59472_i), EC 1.5.-.-, 1.5.1.12, 1.5.99.8
   H(+) + FADH2 + 1-pyrroline-3-hydroxy-5-carboxylate ⇌ trans-4-hydroxy-L-proline zwitterion + FAD  (intracellular)
   Genes: PKNH_1113600
   KEGG R03295

12. L-Proline:NADP+ 5-oxidoreductase (MNXR55820_i), EC 1.5.1.2
   2 H(+) + (S)-1-pyrroline-5-carboxylate + NADPH ⇌ L-proline + NADP(+)  (intracellular)
   Genes: PKNH_1113600
   KEGG R01251

13. L-proline:(acceptor) oxidoreductase (MNXR56693_i), EC 1.5.99.8
   H(+) + AH2 + (S)-1-pyrroline-5-carboxylate ⇌ L-proline + an oxidized electron acceptor  (intracellular)
   Genes: PKNH_1113600
   KEGG R01253

14. L-Arginine amidinohydrolase (MNXR780_i), EC 3.5.3.1
   H2O + L-argininium(1+) ⇌ L-ornithinium(1+) + urea  (intracellular)
   Genes: PKNH_0704300
   KEGG R00551

15. S-adenosylmethioninamine:spermidine 3-aminopropyltransferase (MNXR4895_i), EC 2.5.1.16, 2.5.1.22
   H(+) + 5'-S-methyl-5'-thioadenosine + spermine(4+) ⇌ spermidine(3+) + S-adenosylmethioninaminium  (intracellular)
   Genes: PKNH_0927000
   KEGG R02869

16. S-adenosylmethioninamine:putrescine 3-aminopropyltransferase (MNXR4892_i), EC 2.5.1.16
   H(+) + spermidine(3+) + 5'-S-methyl-5'-thioadenosine ⇌ putrescine + S-adenosylmethioninaminium  (intracellular)
   Genes: PKNH_0927000
   KEGG R01920